Tricarboxylic acid cycle in Erwinia psidii

Class: Carbohydrate metabolism. Proteins placed by automatic annotation (unreviewed entries).

Sub-pathway: succinate from succinyl-CoA (ligase route)
Step 1 of 1: succinate--CoA ligase (ADP-forming) (EC 6.2.1.5); succinate--CoA ligase (GDP-forming) (EC 6.2.1.4). Genes: sucC (EB241_14495, A0A3N6RWL9), sucD (EB241_14490, A0A3N6SBX1)
  succinate + ATP + CoA = succinyl-CoA + ADP + phosphate [RHEA:17661]
  GTP + succinate + CoA = succinyl-CoA + GDP + phosphate [RHEA:22120]

Sub-pathway: fumarate from succinate (eukaryal route)
Step 1 of 1: succinate dehydrogenase (EC 1.3.5.1). Genes: EB241_14515 (A0A3N6RWM0)
  a quinone + succinate = fumarate + a quinol [RHEA:40523]

Sub-pathway: (S)-malate from fumarate
Step 1 of 1: fumarate hydratase (EC 4.2.1.2). Genes: fumC (EB241_08830, A0A3N6RZU2)
  (S)-malate = fumarate + H2O [RHEA:12460]

Sub-pathway: oxaloacetate from (S)-malate (quinone route)
Step 1 of 1: malate dehydrogenase (quinone) (EC 1.1.5.4). Genes: mqo (EB241_15990, A0A3N6SB68), mqo (EB241_10095, A0A3N6V0H1)
  (S)-malate + a quinone = a quinol + oxaloacetate [RHEA:46012]

Sub-pathway: isocitrate from oxaloacetate
Step 1 of 2: citrate synthase (unknown stereospecificity) (EC 2.3.3.16); citrate (Si)-synthase (EC 2.3.3.1). Genes: EB241_14530 (A0A3N6SFM3)
  oxaloacetate + acetyl-CoA + H2O = citrate + CoA + H(+) [RHEA:16845]
Step 2 of 2: aconitate hydratase (EC 4.2.1.3); 2-methylisocitrate dehydratase (EC 4.2.1.99). Genes: acnB (EB241_09450, A0A3N6RZ33)
  citrate = D-threo-isocitrate [RHEA:10336]
  (2S,3R)-3-hydroxybutane-1,2,3-tricarboxylate = 2-methyl-cis-aconitate + H2O [RHEA:17941]

Not placed at a step:
Other members. Genes: EB241_14520 (A0A3N6UNE9)
